Organism: Rhizobacter koreensis. Proteins placed by automatic annotation (unreviewed entries).

Sub-pathway: UDP from UMP (UMPK route)
Step 1 of 1: UMP kinase (EC 2.7.4.22). Genes: pyrH (HQN59_10605, A0A7Y6NN98)
  UMP + ATP = UDP + ADP [RHEA:24400]

Sub-pathway: CTP from UDP
Step 2 of 2: CTP synthase (glutamine hydrolyzing) (EC 6.3.4.2). Genes: pyrG (HQN59_04395, A0A7Y6TVJ7)
  UTP + L-glutamine + ATP + H2O = CTP + L-glutamate + ADP + phosphate + 2 H(+) [RHEA:26426]
  L-glutamine + H2O = L-glutamate + NH4(+) [RHEA:15889]
  UTP + NH4(+) + ATP = CTP + ADP + phosphate + 2 H(+) [RHEA:16597]

Pathway: CTP biosynthesis via de novo pathway (pyrimidine metabolism) in Rhizobacter koreensis.
